Organism: Oryza brachyantha
Source: MapMan bin assignment (PLAZA 5.0)

Genes assigned to this bin (1):
- LOC102709408 (mediator of RNA polymerase II transcription subunit 9)

MapMan bin: RNA biosynthesis > RNA polymerase II-dependent transcription > transcription co-activation > MEDIATOR complex > middle module > component MED9
Identifier: 15.3.4.4.2.3
Parent bin: RNA biosynthesis > RNA polymerase II-dependent transcription > transcription co-activation > MEDIATOR complex > middle module
